Pathway: Polyketide sugar unit biosynthesis - Clostridium estertheticum
KEGG pathway ceu00523
Organism: Clostridium estertheticum (Prokaryotes > Bacteria > Clostridia > Clostridium)
Genes are placed on KEGG's reference pathway by orthology. The organism may not use every step.
Class: Metabolism > Metabolism of terpenoids and polyketides

dTDP-L-Rha biosynthesis, Glc-1P => dTDP-L-Rha (module M00793, complete in this genome):
1. D-Glucose 1-phosphate => dTDP-glucose. dTTP + D-Glucose 1-phosphate <=> Diphosphate + dTDP-glucose (R02328, EC 2.7.7.24). Catalysed by glucose-1-phosphate thymidylyltransferase: A7L45_16855, A7L45_18655, A7L45_20295.
2. dTDP-glucose => dTDP-4-oxo-6-deoxy-D-glucose. dTDP-glucose <=> dTDP-4-oxo-6-deoxy-D-glucose + H2O (R06513, EC 4.2.1.46). Catalysed by dTDP-glucose 4,6-dehydratase: A7L45_18645, A7L45_20290.
3. dTDP-4-oxo-6-deoxy-D-glucose <=> dTDP-4-dehydro-beta-L-rhamnose (R06514, EC 5.1.3.13). Catalysed by dTDP-4-dehydrorhamnose 3,5-epimerase: A7L45_18650, A7L45_20285.
4. dTDP-4-dehydro-beta-L-rhamnose => dTDP-L-rhamnose. dTDP-L-rhamnose + NADP+ <=> dTDP-4-dehydro-beta-L-rhamnose + NADPH + H+ (R02777, EC 1.1.1.133). Catalysed by dTDP-4-dehydrorhamnose reductase: A7L45_15695, A7L45_20215, A7L45_20395.

Modules complete in this genome:
- dTDP-L-Rha biosynthesis, Glc-1P => dTDP-L-Rha (M00793)
